Vancomycin resistance - Roseomonas marmotae
KEGG pathway rmt01502
Organism: Roseomonas marmotae (Prokaryotes > Bacteria > Alphaproteobacteria > Roseomonas)
The steps and any description are KEGG's general ones. This genome's genes are matched to them by orthology.
Only part of this genome's gene assignments is listed here.
Class: Human Diseases > Drug resistance: antimicrobial

Vancomycin (VCM) is a glycopeptide antibiotic agent that inhibits the synthesis of peptidolgycan in the production of bacterial cell walls. It is active in most Gram-positive bacteria and acts by binding to the D-Ala-D-Ala C-terminus of pentapeptide, thus blocking the addition of subunits to the peptidoglycan backbone. The resistance to VCM was first described among enterococci in the late 1980s in Europe. Subsequently, vancomycin-resistant enteococci (VRE) have been observed in many countries. The genes encoding resistance are carried on plasmids that can tranfer themselves from cell to cell and on tranponsons that can jump from plamids to the chromosome. Up to now, at least six resistance operon types are characterized, namely VanA, VanB, VanC, VanD, VanE and VanG. The VanA and VanB operons are detected on plasmids or in the chromosome, whereas the rest are found in the chromosome. In addition, Streptomyces, which is non-pathogenic, non-glycopeptide-producing actinomycete, also shows high-level resistance to VCM. In Streptomyces, novel genes (vanK and vanJ) are characterized with no counterparts found in the resistance clusters of pathogenic bacteria. The expression of vancomycin resistance pathway is induced by the VanS-VanR two component system, and D-Ala-D-Lac or D-Ala-D-Ser dipsipeptides are formed in place of D-Ala-D-Ala dipeptide. Thus, VCM cannot bind to pentadepsipeptide[D-Lac] or pentadepsipeptide[D-Ser]. The D-Ala-D-Lac variation shows high levels of resistance to VCM, especially in VanA type, wheras the D-Ala-D-Ser variation shows low levels of resistance. The modified pepidoglycan can interact with cross-linking enzymes (PBPs), thus cell wall is successfully formed.

## Genes
IAI58_08185: phospho-N-acetylmuramoyl-pentapeptide-transferase [K01000; EC 2.7.8.13]
alr (IAI58_06825): alanine racemase [K01775; EC 5.1.1.1]
IAI58_08155: D-alanine--D-alanine ligase [K01921; EC 6.3.2.4]
murF (IAI58_08190): UDP-N-acetylmuramoyl-tripeptide--D-alanyl-D-alanine ligase [K01929; EC 6.3.2.10]
murG (IAI58_08170): undecaprenyldiphospho-muramoylpentapeptide beta-N-acetylglucosaminyltransferase [K02563; EC 2.4.1.227]
ddpX (IAI58_00465): D-alanyl-D-alanine dipeptidase [K08641; EC 3.4.13.22]
